EMBL GEMs Corynebacterium renale CIP 52 96: Sulfur metabolism
Organism: Corynebacterium renale CIP 52 96
3 reactions and 2 genes.
The model file names no subsystems; reactions are grouped by the subsystem or pathway that their identifiers have in BiGG, VMH, KEGG or MetaCyc, so a group may be only a fragment of its pathway.

1. MSHAMID
   H2O + Bimane conjugated mycothiol (mtb) -> 1D-myo-inositol 2-deoxy-D-glucopyranoside + Acetyl-cystine-bimane  (cytosol)
   Genes: WP_048380658.1

2. Mycothiol synthase
   Acetyl-CoA + Cys-1D-myo-inositol 2-deoxy-D-glucopyranoside -> CoA + Mycothiol (reduced)  (cytosol)
   Genes: WP_083986085.1

3. Thiosulfate Reductase, EC 2.8.1.3
   2 Reduced glutathione + Thiosulfate <-> Oxidized glutathione + Hydrogen sulfide + Sulfite  (cytosol)